Organism: Malus domestica
Source: MapMan bin assignment (PLAZA 5.0)

PLP-dependent serine racemase (1):
MD06G1079200

PLP-independent racemase (6):
MD03G1267500, MD03G1267600, MD11G1288000, MD11G1288200, MD11G1288400, MD11G1288500

MapMan bin: Amino acid metabolism > amino acid racemization
Identifier: 4.3
Parent bin: Amino acid metabolism
Child terms with annotated genes: Amino acid metabolism > amino acid racemization > PLP-dependent serine racemase (1); Amino acid metabolism > amino acid racemization > PLP-independent amino acid racemase (6)
